Mycolic acid biosynthesis in Serinicoccus hydrothermalis

Class: Lipid metabolism. Proteins placed by automatic annotation (unreviewed entries).

Member: enoyl-[acyl-carrier-protein] reductase (NADH) (EC 1.3.1.9). Genes: SGUI_0279 (A0A1B1N8G8)
  a 2,3-saturated acyl-[ACP] + NAD(+) = a (2E)-enoyl-[ACP] + NADH + H(+) [RHEA:10240]
